UMP biosynthesis via de novo pathway in Streptomyces fungicidicus

Class: Pyrimidine metabolism. Proteins placed by automatic annotation (unreviewed entries).

Sub-pathway: (S)-dihydroorotate from bicarbonate
Step 1 of 3: carbamoyl-phosphate synthase (glutamine-hydrolyzing) (EC 6.3.5.5); glutaminase (EC 3.5.1.2). Genes: carA (CNQ36_05935, A0A494UKH2)
  hydrogencarbonate + L-glutamine + 2 ATP + H2O = carbamoyl phosphate + L-glutamate + 2 ADP + phosphate + 2 H(+) [RHEA:18633]
  L-glutamine + H2O = L-glutamate + NH4(+) [RHEA:15889]
Step 1 of 3: carbamoyl-phosphate synthase (glutamine-hydrolyzing) (EC 6.3.5.5); carbamoyl-phosphate synthase (ammonia) (EC 6.3.4.16). Genes: carB (CNQ36_05930, A0A494UWE8)
  hydrogencarbonate + L-glutamine + 2 ATP + H2O = carbamoyl phosphate + L-glutamate + 2 ADP + phosphate + 2 H(+) [RHEA:18633]
  hydrogencarbonate + NH4(+) + 2 ATP = carbamoyl phosphate + 2 ADP + phosphate + 2 H(+) [RHEA:18029]
Step 2 of 3: aspartate carbamoyltransferase (EC 2.1.3.2). Genes: pyrB (CNQ36_05950, A0A494UJH0)
  carbamoyl phosphate + L-aspartate = N-carbamoyl-L-aspartate + phosphate + H(+) [RHEA:20013]
Step 3 of 3: dihydroorotase (EC 3.5.2.3). Genes: pyrC (CNQ36_05945, A0A494UIM1)
  (S)-dihydroorotate + H2O = N-carbamoyl-L-aspartate + H(+) [RHEA:24296]

Sub-pathway: orotate from (S)-dihydroorotate (quinone route)
Step 1 of 1: dihydroorotate dehydrogenase (quinone) (EC 1.3.5.2). Genes: pyrD (CNQ36_05925, A0A494UZ87)
  (S)-dihydroorotate + a quinone = orotate + a quinol [RHEA:30187]

Sub-pathway: UMP from orotate
Step 1 of 2: orotate phosphoribosyltransferase (EC 2.4.2.10). Genes: pyrE (CNQ36_18620, A0A494V4G0)
  orotidine 5'-phosphate + diphosphate = orotate + 5-phospho-alpha-D-ribose 1-diphosphate [RHEA:10380]
Step 2 of 2: orotidine-5'-phosphate decarboxylase (EC 4.1.1.23). Genes: pyrF (CNQ36_05920, A0A494UNR7)
  orotidine 5'-phosphate + H(+) = UMP + CO2 [RHEA:11596]
